Organism: Pleomassaria siparia CBS 279.74. Proteins placed by automatic annotation (unreviewed entries).

Sub-pathway: betaine aldehyde from choline (monooxygenase route)
Step 1 of 1: choline monooxygenase (EC 1.14.15.7). Genes: K504DRAFT_476614 (A0A6G1K901), K504DRAFT_480170 (A0A6G1KJI8)
  choline + 2 reduced [2Fe-2S]-[ferredoxin] + O2 + 2 H(+) = betaine aldehyde hydrate + 2 oxidized [2Fe-2S]-[ferredoxin] + H2O [RHEA:17769]

Pathway: betaine biosynthesis via choline pathway (amine and polyamine biosynthesis) in Pleomassaria siparia CBS 279.74.
